# Protein homeostasis > protein quality control > smallHsp holdase chaperone activities > class-C-VI protein

Organism: Aquilegia oxysepala
Source: MapMan bin assignment (PLAZA 5.0)

Genes assigned to this bin (1):
- Aqoxy1G03815

Identifier: 19.1.8.6
Parent bin: Protein homeostasis > protein quality control > smallHsp holdase chaperone activities
